One subsystem of Path2Models BMID000000142220, a genome-scale metabolic model of Octadecabacter antarcticus 307: 31 reactions and 52 genes.
The model assigns no subsystems; reactions are grouped by the KEGG pathway of their KEGG reaction, so a group may be only a fragment of its pathway. Arrows are two-way because the pipeline did not curate directions.

reaction | equation | compartment | EC | gene rule | PMID
D-fructose-1,6-bisphosphate D-glyceraldehyde-3-phosphate-lyase (glycerone-phosphate-forming) | D-fructofuranose 1,6-bisphosphate(4-) <=> D-glyceraldehyde 3-phosphate + glycerone phosphate | intracellular | 4.1.2.13 | OAN307_c07050 or OAN307_c27900 | -
ATP:glycerone phosphotransferase | H(+) + ADP + glycerone phosphate <=> ATP + glycerone | intracellular | 2.7.1.29 | OAN307_c43560 | -
D-Fructose-1,6-bisphosphate 1-phosphohydrolase | H2O + D-fructofuranose 1,6-bisphosphate(4-) <=> beta-D-fructofuranose 6-phosphate(2-) + phosphate | intracellular | 3.1.3.11 | OAN307_c11180 | -
ATP:D-fructose-6-phosphate 1-phosphotransferase | H(+) + D-fructofuranose 1,6-bisphosphate(4-) + ADP <=> ATP + beta-D-fructofuranose 6-phosphate(2-) | intracellular | 2.7.1.11 | OAN307_c11180 | -
3-Phosphoserine:2-oxoglutarate aminotransferase | 2-oxoglutarate + O-phospho-L-serine <=> 3-phospho-hydroxypyruvate + L-glutamate | intracellular | 2.6.1.52 | OAN307_c47060 | -
3-Phospho-D-glycerate:NAD+ 2-oxidoreductase | H(+) + NADH(2-) + 3-phospho-hydroxypyruvate <=> 3-phospho-D-glycerate + NAD(+) | intracellular | 1.1.1.95 | OAN307_c20000 or OAN307_c30860 or OAN307_c47050 | -
2-Phospho-D-glycerate 2,3-phosphomutase | 3-phospho-D-glycerate <=> 2-phospho-D-glycerate | intracellular | 5.4.2.1, 5.4.2.4 | OAN307_c04390 or OAN307_c33150 | -
2-phospho-D-glycerate hydro-lyase (phosphoenolpyruvate-forming) | H2O + phosphoenolpyruvate <=> 2-phospho-D-glycerate | intracellular | 4.2.1.11 | OAN307_c22450 | -
(S)-malate:NAD+ oxidoreductase | H(+) + NADH(2-) + oxaloacetate <=> NAD(+) + (S)-malate | intracellular | 1.1.1.299, 1.1.1.37, 1.1.1.38 | OAN307_c41550 | -
D-Glycerate:NAD+ 2-oxidoreductase | H(+) + NADH(2-) + 3-hydroxypyruvate <=> D-glycerate + NAD(+) | intracellular | 1.1.1.26, 1.1.1.29, 1.1.1.79, 1.1.1.81 | OAN307_c08130 or OAN307_c39920 | -
Formate:NAD+ oxidoreductase | formate + NAD(+) <=> NADH(2-) + CO(2) | intracellular | 1.2.1.2 | OAN307_c16700 or OAN307_c16710 or OAN307_c16720 or OAN307_c16740 | -
carbon-monoxide,water:ferredoxin oxidoreductase | CO(2) + reduced ferredoxin <=> oxidized ferredoxin + H2O + carbon monoxide(1+) | intracellular | 1.2.7.4 | OAN307_c07520 or OAN307_c07530 or OAN307_c07890 or OAN307_c07900 or OAN307_c32790 or OAN307_c32810 | -
carbon monoxide dehydrogenase/acetyl-CoA synthase (CODH/ACS) | H(+) + acetyl-CoA(4-) + 5,6,7,8-tetrahydromethanopterin(3-) <=> CoA + 5-methyl-5,6,7,8-tetrahydromethanopterin + carbon monoxide(1+) | intracellular | 1.2.7.4, 1.2.99.2, 2.1.1.245, 2.3.1.-, 2.3.1.169 | OAN307_c07520 or OAN307_c07530 or OAN307_c07890 or OAN307_c07900 or OAN307_c32790 or OAN307_c32810 | -
pyruvate:ferredoxin 2-oxidoreductase (CoA-acetylating) | H(+) + CO(2) + reduced ferredoxin + acetyl-CoA(4-) <=> CoA + oxidized ferredoxin + pyruvate | intracellular | 1.2.7.-, 1.2.7.1 | OAN307_c19450 or OAN307_c27930 or OAN307_c27940 or OAN307_c27950 or OAN307_c28590 or OAN307_c34970 or OAN307_c34980 or OAN307_c35010 or OAN307_c41630 | -
ATP:pyruvate,water phosphotransferase | H2O + pyruvate + ATP <=> 2 H(+) + AMP + phosphoenolpyruvate + phosphate | intracellular | 2.7.9.2 | OAN307_c02300 | -
phosphate:oxaloacetate carboxy-lyase (adding phosphate;phosphoenolpyruvate-forming) | H(+) + oxaloacetate + phosphate <=> CO(2) + H2O + phosphoenolpyruvate | intracellular | 4.1.1.31 | OAN307_c03110 | -
sulfopyruvate carboxy-lyase | H(+) + 3-sulfonatopyruvate(2-) <=> CO(2) + sulfoacetaldehyde | intracellular | 4.1.1.79 | OAN307_c48450 | -
formate:NADP+ oxidoreductase | formate + NADP(+) <=> CO(2) + NADPH | intracellular | 1.2.1.2, 1.2.1.43 | OAN307_c16700 or OAN307_c16710 or OAN307_c16720 or OAN307_c16740 | -
S-(hydroxymethyl)glutathione dehydrogenase | H(+) + NADH(2-) + S-formylglutathionate(1-) <=> S-(hydroxymethyl)glutathione(1-) + NAD(+) | intracellular | 1.-.-.-, 1.1.1.284 | OAN307_c20620 | -
methanol:NAD+ oxidoreductase | H(+) + NADH(2-) + formaldehyde <=> methanol + NAD(+) | intracellular | 1.1.1.244 | OAN307_c13670 or OAN307_c24530 | -
Methanol:oxygen oxidereductase | hydrogen peroxide + formaldehyde <=> methanol + dioxygen | intracellular | 1.1.3.13 | OAN307_c13670 or OAN307_c24530 | -
methanol:ferricytochrome-c oxidoreductase | 2 H(+) + 2 ferrocytochrome c + formaldehyde <=> methanol + 2 ferricytochrome c | intracellular | 1.1.2.7 | OAN307_c13670 or OAN307_c24530 | -
O-phospho-L-serine phosphohydrolase | H2O + O-phospho-L-serine <=> L-serine + phosphate | intracellular | 3.1.3.2, 3.1.3.26, 3.1.3.3, 3.1.3.8 | OAN307_c04220 | -
L-Serine:glyoxylate aminotransferase | L-serine + glyoxylate <=> glycine + 3-hydroxypyruvate | intracellular | 2.6.1.45 | OAN307_c10730 or OAN307_c34550 or OAN307_c37120 | -
5,10-Methylenetetrahydrofolate:glycine hydroxymethyltransferase | (6R)-5,10-methylenetetrahydrofolate + H2O + glycine <=> L-serine + (6S)-5,6,7,8-tetrahydrofolate | intracellular | 2.1.2.1 | OAN307_c37120 or OAN307_c32590 or OAN307_c42340 | -
5,10-methylenetetrahydromethanopterin:glycine hydroxymethyltransferase | H2O + glycine + 5,10-methylenetetrahydromethanopterin(3-) <=> L-serine + 5,6,7,8-tetrahydromethanopterin(3-) | intracellular | 2.1.2.-, 2.1.2.1 | OAN307_c37120 | -
acetyl-CoA:phosphate acetyltransferase | CoA + acetyl phosphate(2-) <=> acetyl-CoA(4-) + phosphate | intracellular | 2.3.1.8 | OAN307_c06230 | -
Acetate:CoA ligase (AMP-forming) | diphosphate(3-) + AMP + acetyl-CoA(4-) <=> CoA + acetate + ATP | intracellular | 6.2.1.1 | OAN307_c12770 | -
ATP:acetate phosphotransferase | acetyl phosphate(2-) + ADP <=> acetate + ATP | intracellular | 2.7.2.1, 2.7.2.15 | OAN307_c06220 | -
S-Formylglutathione hydrolase | H2O + S-formylglutathionate(1-) <=> H(+) + formate + glutathione | intracellular | 3.1.2.12 | OAN307_c04850 | -
Trimethylamine methyltransferase | methyl-CoM(1-) + dimethylaminium <=> trimethylamine + coenzyme M | intracellular | 2.1.1.247, 2.1.1.250 | OAN307_c14400 or OAN307_c22520 or OAN307_c25200 | -

Subsystem: Methane metabolism